Protein modification > phosphorylation > protein serine/threonine phosphatase superfamily > PPM/PP2C Mn/Mg-dependent phosphatase families > clade B phosphatase
Musa acuminata, MapMan bin assignment (PLAZA 5.0)

Identifier: 18.4.25.2.2
Parent bin: Protein modification > phosphorylation > protein serine/threonine phosphatase superfamily > PPM/PP2C Mn/Mg-dependent phosphatase families

Genes assigned to this bin (6):
Ma05_g07100, Ma06_g14170, Ma06_g18880, Ma07_g15490, Ma08_g11910, Ma10_g11220
